CoA synthesis in Campylobacter rectus RM3267
Subsystem of AGORA2 Campylobacter rectus RM3267, a genome-scale metabolic model of Campylobacter rectus RM3267, version 2.01. It holds 12 reactions and 10 genes.

1. acyl-carrier protein synthase, EC 2.7.8.7
   apoprotein + CoA → acyl carrier protein + H+ + adenosine 3,5-bismonophosphate(4-)  (cytosol)
   Genes: g.2258.peg.1121

2. ATP:Pantothenate 4-Phosphotransferase, EC 2.7.1.33
   ATP + pantetheine ⇌ ADP + H+ + Pantetheine 4-phosphate  (cytosol)
   Genes: 553218.4.1915_9.peg

3. Phosphopantetheine Adenylyltransferase (Ec 2.7.7.3)
   ATP + H+ + Pantetheine 4-phosphate → Dephospho-CoA + Diphosphate  (cytosol)
   Genes: 553218.4.2715_15.peg

4. Dephospho Coenzyme A Kinase, EC 2.7.1.24
   ATP + Dephospho-CoA → ADP + CoA + H+  (cytosol)
   Genes: 553218.4.862_12.peg

5. 2 dehydropantoate formaldehyde lyase 3 methyl 2 oxobutanoate forming
   2-Dehydropantoate ⇌ 3-methyl-2-oxobutanoate + formaldehyde  (cytosol)
   Genes: g.2258.peg.1440

6. 3-methyl-2-oxobutanoate hydroxymethyltransferase, EC 2.1.2.11
   3-methyl-2-oxobutanoate + H2O + 5,10-Methylenetetrahydrofolate → 2-Dehydropantoate + 5,6,7,8-Tetrahydrofolate  (cytosol)
   Genes: 553218.4.991.peg

7. 2 dehydropantoate 2 reductase, EC 1.1.1.169
   2-Dehydropantoate + H+ + NADPH ⇌ NADP+ + (R)-Pantoate  (cytosol)
   Genes: g.2258.peg.609

8. pantothenate synthase, EC 6.3.2.1
   beta-alanine + ATP + (R)-Pantoate → AMP + H+ + (R)-Pantothenate + Diphosphate  (cytosol)
   Genes: 553218.4.682.peg

9. Pantothenate Kinase, EC 2.7.1.33
   ATP + (R)-Pantothenate → D-4-Phosphopantothenate + ADP + H+  (cytosol)
   Genes: 553218.4.1915_9.peg

10. Phosphopantothenate-Cysteine Ligase, EC 6.3.2.-, 6.3.2.5
   D-4-Phosphopantothenate + ATP + L-cysteine → N-((R)-4-Phosphopantothenoyl)-L-cysteine + AMP + H+ + Diphosphate  (cytosol)
   Genes: 553218.4.peg.1811

11. Phosphopantothenoylcysteine Decarboxylase, EC 4.1.1.36
   N-((R)-4-Phosphopantothenoyl)-L-cysteine + H+ → CO2 + Pantetheine 4-phosphate  (cytosol)
   Genes: 553218.4.1811.peg

12. (R)-4-Phosphopantothenate:L-Cysteine Ligase Ec:6.3.2.5
   D-4-Phosphopantothenate + CTP + L-cysteine → N-((R)-4-Phosphopantothenoyl)-L-cysteine + CMP + H+ + Diphosphate  (cytosol)
   Genes: 553218.4.1811.peg